L-serine biosynthesis in Novosphingobium silvae

Class: Amino-acid biosynthesis. Proteins placed by automatic annotation (unreviewed entries).

Sub-pathway: L-serine from 3-phospho-D-glycerate
Step 1 of 3: phosphoglycerate dehydrogenase (EC 1.1.1.95); 2-oxoglutarate reductase (EC 1.1.1.399). Genes: GR702_12475 (A0A7X4GHZ8)
  (2R)-3-phosphoglycerate + NAD(+) = 3-phosphooxypyruvate + NADH + H(+) [RHEA:12641]
  (R)-2-hydroxyglutarate + NAD(+) = 2-oxoglutarate + NADH + H(+) [RHEA:49612]
Step 2 of 3: phosphoserine transaminase (EC 2.6.1.52). Genes: GR702_12470 (A0A7X4GH73)
  O-phospho-L-serine + 2-oxoglutarate = 3-phosphooxypyruvate + L-glutamate [RHEA:14329]
  4-(phosphooxy)-L-threonine + 2-oxoglutarate = (R)-3-hydroxy-2-oxo-4-phosphooxybutanoate + L-glutamate [RHEA:16573]
Step 3 of 3: phosphoserine phosphatase (EC 3.1.3.3). Genes: serB (GR702_09405, A0A7X4K7G1)
  O-phospho-D-serine + H2O = D-serine + phosphate [RHEA:24873]
  O-phospho-L-serine + H2O = L-serine + phosphate [RHEA:21208]
